Organism: Acetobacter pasteurianus. Proteins placed by automatic annotation (unreviewed entries).

Sub-pathway: spermidine from putrescine
Step 1 of 1: spermidine synthase (EC 2.5.1.16). Genes: speE (APE01nite_21170, A0A4Y3TZ80)
  S-adenosyl 3-(methylsulfanyl)propylamine + putrescine = S-methyl-5'-thioadenosine + spermidine + H(+) [RHEA:12721]

Pathway: spermidine biosynthesis (amine and polyamine biosynthesis) in Acetobacter pasteurianus.
